Organism: Lacrimispora algidixylanolytica. Proteins placed by automatic annotation (unreviewed entries).

Sub-pathway: sn-glycerol 3-phosphate from glycerol
Step 1 of 1: glycerol kinase (EC 2.7.1.30). Genes: glpK (BET01_02305, A0A419TCL2)
  glycerol + ATP = sn-glycerol 3-phosphate + ADP + H(+) [RHEA:21644]

Pathway: glycerol degradation via glycerol kinase pathway (polyol metabolism) in Lacrimispora algidixylanolytica.
